MapMan bin: Lipid metabolism > lipid trafficking > endoplasmic reticulum-plastid lipid transfer > phospholipid transverse translocation > ALA-ALIS flippase complex
Species: Triticum dicoccoides
Database: MapMan bin assignment (PLAZA 5.0)
Identifier: 5.8.2.1.1
Parent bin: Lipid metabolism > lipid trafficking > endoplasmic reticulum-plastid lipid transfer > phospholipid transverse translocation
Child terms with annotated genes: Lipid metabolism > lipid trafficking > endoplasmic reticulum-plastid lipid transfer > phospholipid transverse translocation > ALA-ALIS flippase complex > P4-type ATPase component ALA (19); Lipid metabolism > lipid trafficking > endoplasmic reticulum-plastid lipid transfer > phospholipid transverse translocation > ALA-ALIS flippase complex > regulatory component ALIS (14)

Lipid metabolism > lipid trafficking > endoplasmic reticulum-plastid lipid transfer > phospholipid transverse translocation > ALA-ALIS flippase complex > P4-type ATPase component ALA (19):
- TRIDC1BG000420
- TRIDC4AG018080
- TRIDC5AG026510
- TRIDC2BG030750
- TRIDC3AG026390
- TRIDC7BG043410
- TRIDC1AG019250
- LOC119275867 (phospholipid-transporting ATPase 1-like)
- LOC119337569 (putative phospholipid-transporting ATPase 9)
- LOC119285611 (phospholipid-transporting ATPase 1-like)
- TRIDC1BG024970
- LOC119296282 (phospholipid-transporting ATPase 1-like)
- LOC119354896 (phospholipid-transporting ATPase 2-like)
- LOC119296229 (phospholipid-transporting ATPase 1-like)
- TRIDC7AG050410
- TRIDC2BG043080
- TRIDC2AG026310
- LOC119329833 (putative phospholipid-transporting ATPase 9)
- LOC119285571 (phospholipid-transporting ATPase 1-like)

Lipid metabolism > lipid trafficking > endoplasmic reticulum-plastid lipid transfer > phospholipid transverse translocation > ALA-ALIS flippase complex > regulatory component ALIS (14):
LOC119292072, LOC119303440, LOC119304158, LOC119312093, LOC119324272, TRIDC1BG058850, TRIDC5AG055620, TRIDC5AG072940, TRIDC5BG059600, TRIDC5BG079630, TRIDC6AG021810, TRIDC6BG027500, TRIDC7AG067150, TRIDC7BG061010
